phaeogem Aureococcus anophagefferens: noradrenaline and adrenaline degradation
Organism: Aureococcus anophagefferens
4 reactions and 1 gene.

- S-adenosyl-L-methionine + (R)-noradrenaline → normetanephrine + S-adenosyl-L-homocysteine + H+ in the cytosol. S-Adenosyl-L-methionine:catechol O-methyltransferase, encoded by EGB06791.
- S-adenosyl-L-methionine + (R)-adrenaline → metanephrine + S-adenosyl-L-homocysteine + H+ in the cytosol. S-Adenosyl-L-methionine:catechol O-methyltransferase, encoded by EGB06791.
- S-adenosyl-L-methionine + 3,4-dihydroxyphenylglycol → 3-methoxy-4-hydroxyphenylglycol + S-adenosyl-L-homocysteine + H+ in the cytosol. 3,4-dihydroxyphenylglycol O-methyltransferase, encoded by EGB06791.
- S-adenosyl-L-methionine + 3,4-dihydroxymandelate → vanillylmandelate + S-adenosyl-L-homocysteine + H+ in the cytosol. 3,4-dihydroxymandelate O-methyltransferase, encoded by EGB06791.